Lipopolysaccharide biosynthesis in Acinetobacter calcoaceticus RUH2202
Subsystem of AGORA2 Acinetobacter calcoaceticus RUH2202, a genome-scale metabolic model of Acinetobacter calcoaceticus RUH2202, version 2.01. It holds 30 reactions and 21 genes.

1. 3-deoxy-D-manno-octulosonic-acid 8-phosphate synthease, reversible, EC 2.5.1.55
   D-Arabinose 5-phosphate + H2O + Phosphoenolpyruvate ⇌ 3-Deoxy-D-manno-octulosonate 8-phosphate + phosphate  (cytosol)
   Genes: HMPREF0012_RS06290
   MetaNetX MNXR3176

2. 3-deoxy-manno-octulosonate-8-phosphatase, EC 3.1.3.45
   H2O + 3-Deoxy-D-manno-octulosonate 8-phosphate → 3-Deoxy-D-manno-2-octulosonate + phosphate  (cytosol)
   Genes: HMPREF0012_RS02415 or DY143_RS04350 [WP_003650830.1]
   MetaNetX MNXR3175

3. 3-deoxy-manno-octulosonate cytidylyltransferase, EC 2.7.7.38
   CTP + 3-Deoxy-D-manno-2-octulosonate → CMP-3-deoxy-D-manno-octulosonate + Diphosphate  (cytosol)
   Genes: (WP_003651463.1 or HMPREF0012_RS04405) or (HMPREF0012_RS06665 or WP_003652182.1)
   MetaNetX MNXR69298

4. 3-deoxy-D-manno-octulosonic acid transferase, EC 2.4.99.13
   CMP-3-deoxy-D-manno-octulosonate + KDO-lipid IV(A) ⇌ CMP + H+ + KDO(2)-lipid IV(A)  (cytosol)
   MetaNetX MNXR3620

5. Endotoxin Synthesis (lauroyl transferase), EC 2.3.1.-
   Dodecanoyl-ACP (n-C12:0ACP) + KDO(2)-lipid IV(A) → acyl carrier protein + KDO(2)-lipid IV(A) with laurate  (cytosol)
   Genes: HMPREF0012_RS15410 or HMPREF0012_RS14285 or HMPREF0012_RS08070 or HMPREF0012_RS00480
   MetaNetX MNXR37169

6. Endotoxin Synthesis (myristoyl transferase), EC 2.3.1.-
   KDO(2)-lipid IV(A) with laurate + Myristoyl-ACP (n-C14:0ACP) → acyl carrier protein + KDO(2)-lipid (A)  (cytosol)
   MetaNetX MNXR26675

7. heptosyltransferase I (LPS core synthesis), EC 2.4.1.-
   ADP-L-glycero-D-manno-heptose + KDO(2)-lipid (A) → ADP + H+ + heptosyl-kdo2-lipidA  (cytosol)
   MetaNetX MNXR2941

8. heptosyltransferase II (LPS core synthesis), EC 2.4.1.-
   ADP-L-glycero-D-manno-heptose + heptosyl-kdo2-lipidA → ADP + H+ + heptosyl-heptosyl-kdo2-lipidA  (cytosol)
   MetaNetX MNXR2942

9. LPS heptose kinase I (LPS core synthesis), EC 2.7.1.166
   ATP + heptosyl-heptosyl-kdo2-lipidA → ADP + H+ + phospho-heptosyl-heptosyl-kdo2-lipidA  (cytosol)
   MetaNetX MNXR69227

10. heptosyltransferase III (LPS core synthesis), EC 2.4.1.-
   ADP-L-glycero-D-manno-heptose + phospho-heptosyl-heptosyl-kdo2-lipidA → ADP + H+ + heptosyl-phospho-heptosyl-heptosyl-kdo2-lipidA  (cytosol)
   MetaNetX MNXR83108

11. LPS heptose kinase II (LPS core synthesis), EC 2.7.1.167
   ATP + heptosyl-phospho-heptosyl-heptosyl-kdo2-lipidA → ADP + H+ + phospho-heptosyl-phospho-heptosyl-heptosyl-kdo2-lipidA  (cytosol)
   MetaNetX MNXR69228

12. 3-deoxy-D-manno-octulosonic acid transferase III (LPS core biosynthesis), EC 2.4.99.12
   CMP-3-deoxy-D-manno-octulosonate + phospho-heptosyl-phospho-heptosyl-heptosyl-kdo2-lipidA → CMP + H+ + kdo-phospho-heptosyl-phospho-heptosyl-heptosyl-kdo2-lipidA  (cytosol)
   MetaNetX MNXR69478

13. rhamnosyltransferase I (LPS core biosynthesis), EC 2.4.1.-
   dTDP-L-rhamnose + kdo-phospho-heptosyl-phospho-heptosyl-heptosyl-kdo2-lipidA → dTDP + H+ + inner core oligosaccharide lipid A (E coli)  (cytosol)
   MetaNetX MNXR94267

14. glucosyltransferase I (LPS core synthesis), EC 2.4.1.-
   inner core oligosaccharide lipid A (E coli) + UDPglucose → glucosyl-inner core oligosaccharide lipid A + H+ + UDP  (cytosol)
   MetaNetX MNXR94192

15. galactosyltransferase I (LPS core synthesis), EC 2.4.1.-
   glucosyl-inner core oligosaccharide lipid A + UDPglucose → galactosyl-glucosyl-inner core oligosaccharide lipid A + H+ + UDP  (cytosol)
   MetaNetX MNXR69104

16. glucosyltransferase II (LPS core synthesis), EC 2.4.1.-
   galactosyl-glucosyl-inner core oligosaccharide lipid A + UDPglucose → glucosyl-galactosyl-glucosyl-inner core oligosaccharide lipid A + H+ + UDP  (cytosol)
   MetaNetX MNXR69158

17. glucosyltransferase III (LPS core synthesis), EC 2.4.1.-
   glucosyl-galactosyl-glucosyl-inner core oligosaccharide lipid A + UDPglucose → glucosyl-glucosyl-galactosyl-glucosyl-inner core oligosaccharide lipid A + H+ + UDP  (cytosol)
   MetaNetX MNXR69159

18. heptosyltransferase IV (LPS core synthesis), EC 2.4.1.56
   ADP-L-glycero-D-manno-heptose + glucosyl-glucosyl-galactosyl-glucosyl-inner core oligosaccharide lipid A → ADP + core oligosaccharide lipid A + H+  (cytosol)
   MetaNetX MNXR83109

19. 3-deoxy-D-manno-octulosonic acid transferase, EC 2.4.99.12
   CMP-3-deoxy-D-manno-octulosonate + 2,3,23-Tetrakis(beta-hydroxymyristoyl)-D-glucosaminyl-1,6-beta-D-glucosamine 1,4-bisphosphate → CMP + H+ + KDO-lipid IV(A)  (cytosol)
   MetaNetX MNXR3619

20. sedoheptulose 7-phosphate isomerase (reversible), EC 5.3.1.-
   Sedoheptulose 7-phosphate ⇌ D-Glycero-D-manno-heptose 7-phosphate  (cytosol)
   MetaNetX MNXR19002

21. D-glycero-D-manno-heptose 7-phosphate kinase, EC 2.7.1.167, 2.7.7.70
   ATP + D-Glycero-D-manno-heptose 7-phosphate → ADP + D-Glycero-D-manno-heptose 1,7-bisphosphate + H+  (cytosol)
   MetaNetX MNXR58824

22. D-glycero-D-manno-heptose 1,7-bisphosphate phosphatase, EC 3.1.3.82, 3.1.3.83
   D-Glycero-D-manno-heptose 1,7-bisphosphate + H2O → D-Glycero-D-manno-heptose 1-phosphate + phosphate  (cytosol)
   Genes: WP_003653373.1
   MetaNetX MNXR2786

23. D-glycero-D-manno-hepose 1-phosphate adenyltransferase, EC 2.7.1.167, 2.7.7.70
   ATP + D-Glycero-D-manno-heptose 1-phosphate + H+ → ADP-D-glycero-D-manno-heptose + Diphosphate  (cytosol)
   MetaNetX MNXR74523

24. ADP-D-glycero-D-manno-heptose epimerase, EC 5.1.3.20
   ADP-D-glycero-D-manno-heptose → ADP-L-glycero-D-manno-heptose  (cytosol)
   MetaNetX MNXR74422

25. dTDP-4-dehydrorhamnose reductase, reversible, EC 1.1.1.133
   dTDP-4-dehydro-6-deoxy-L-mannose(2-) + H+ + NADPH ⇌ dTDP-L-rhamnose + NADP+  (cytosol)
   MetaNetX MNXR69950

26. UDP-3-O-acetylglucosamine deacetylase, EC 3.5.1.108
   H2O + UDP-3-O-(3-hydroxytetradecanoyl)-N-acetylglucosamine → Acetate + UDP-3-O-(3-hydroxytetradecanoyl)-D-glucosamine  (cytosol)
   Genes: HMPREF0012_RS12405 or lpxC [WP_003654088.1]
   MetaNetX MNXR56025

27. UDP-3-O-(3-hydroxymyristoyl)glucosamine acyltransferase, EC 2.3.1.191
   (R)-3-Hydroxytetradecanoyl-[acyl-carrier protein] + UDP-3-O-(3-hydroxytetradecanoyl)-D-glucosamine → acyl carrier protein + H+ + UDP-2,3-bis(3-hydroxytetradecanoyl)glucosamine  (cytosol)
   Genes: HMPREF0012_RS06640
   MetaNetX MNXR38093

28. Lipid A disaccaride synthase, EC 2.4.1.182
   2,3-Bis(3-hydroxytetradecanoyl)-beta-D-glucosaminyl 1-phosphate + UDP-2,3-bis(3-hydroxytetradecanoyl)glucosamine → H+ + Lipid A Disaccharide + UDP  (cytosol)
   Genes: WP_003651592.1 or HMPREF0012_RS04800
   MetaNetX MNXR55674

29. Tetraacyldisaccharide 4kinase, EC 2.7.1.130
   ATP + Lipid A Disaccharide → ADP + H+ + 2,3,23-Tetrakis(beta-hydroxymyristoyl)-D-glucosaminyl-1,6-beta-D-glucosamine 1,4-bisphosphate  (cytosol)
   Genes: HMPREF0012_RS04400 or WP_003651461.1
   MetaNetX MNXR5010

30. UDP-sugar hydrolase, EC 3.6.1.45
   H2O + UDP-2,3-bis(3-hydroxytetradecanoyl)glucosamine → 2 H+ + 2,3-Bis(3-hydroxytetradecanoyl)-beta-D-glucosaminyl 1-phosphate + UMP  (cytosol)
   Genes: WP_003652398.1 or HMPREF0012_RS07350
   MetaNetX MNXR5314

Genes: HMPREF0012_RS15410, HMPREF0012_RS14285, HMPREF0012_RS08070, HMPREF0012_RS00480, WP_003653373.1, WP_003651463.1, HMPREF0012_RS04405, HMPREF0012_RS06665, WP_003652182.1, HMPREF0012_RS02415, DY143_RS04350, HMPREF0012_RS06290, WP_003651592.1, HMPREF0012_RS04800, HMPREF0012_RS04400, WP_003651461.1, HMPREF0012_RS06640, HMPREF0012_RS12405, lpxC, WP_003652398.1, HMPREF0012_RS07350